S-adenosyl-L-methionine biosynthesis in Actinomadura darangshiensis

Class: Amino-acid biosynthesis. Proteins placed by automatic annotation (unreviewed entries).

Sub-pathway: S-adenosyl-L-methionine from L-methionine
Step 1 of 1: methionine adenosyltransferase (EC 2.5.1.6). Genes: metK (E1293_03005, A0A4R5BUC9)
  L-methionine + ATP + H2O = S-adenosyl-L-methionine + phosphate + diphosphate [RHEA:21080]
